S-adenosylmethioninamine biosynthesis in Romboutsia maritimum

Class: Amine and polyamine biosynthesis. Proteins placed by automatic annotation (unreviewed entries).

Sub-pathway: S-adenosylmethioninamine from S-adenosyl-L-methionine
Step 1 of 1: adenosylmethionine decarboxylase (EC 4.1.1.50). Genes: speH (CHF27_006995, A0A371IT92)
  S-adenosyl-L-methionine + H(+) = S-adenosyl 3-(methylsulfanyl)propylamine + CO2 [RHEA:15981]
